# Nitrotoluene degradation - Pseudomonas azotoformans
KEGG pathway pazo00633
Organism: Pseudomonas azotoformans (Prokaryotes > Bacteria > other Gammaproteobacteria > Pseudomonas)
The steps and any description are KEGG's general ones. This genome's genes are matched to them by orthology.
Class: Metabolism > Xenobiotics biodegradation and metabolism

[Reactions]
* Trinitrotoluene => 4-Hydroxylamino-2,6-dinitrotoluene. Trinitrotoluene + 2 NADPH + 2 H+ <=> 4-Hydroxylamino-2,6-dinitrotoluene + 2 NADP+ + H2O (R08014, EC 1.-.-.-). Catalysed by N-ethylmaleimide reductase: AYR47_18735.
* Trinitrotoluene => 4-Hydroxylamino-2,6-dinitrotoluene. Trinitrotoluene + 2 NADH + 2 H+ <=> 4-Hydroxylamino-2,6-dinitrotoluene + 2 NAD+ + H2O (R08017, EC 1.-.-.-). Catalysed by N-ethylmaleimide reductase: AYR47_18735.
* Trinitrotoluene => 2-Hydroxylamino-4,6-dinitrotoluene. Trinitrotoluene + 2 NADH + 2 H+ <=> 2-Hydroxylamino-4,6-dinitrotoluene + 2 NAD+ + H2O (R08042, EC 1.-.-.-). Catalysed by N-ethylmaleimide reductase: AYR47_18735.
